Histidine metabolism - Svornostia abyssi
KEGG pathway pbaj00340
Organism: Svornostia abyssi (Prokaryotes > Bacteria > Actinomycetota > Svornostia)
Genes are placed on KEGG's reference pathway by orthology. The organism may not use every step.
Class: Metabolism > Amino acid metabolism

[Histidine biosynthesis, PRPP => histidine (module M00026, partly present)]
(1) 5-Phospho-alpha-D-ribose 1-diphosphate <=> 1-(5-Phospho-D-ribosyl)-ATP. 1-(5-Phospho-D-ribosyl)-ATP + Diphosphate <=> ATP + 5-Phospho-alpha-D-ribose 1-diphosphate (R01071, EC 2.4.2.17). Catalysed by ATP phosphoribosyltransferase: hisG (LRS13_16660); ATP phosphoribosyltransferase regulatory subunit: hisZ (LRS13_16655).
(2) 1-(5-Phospho-D-ribosyl)-ATP => Phosphoribosyl-AMP. 1-(5-Phospho-D-ribosyl)-ATP + H2O <=> Phosphoribosyl-AMP + Diphosphate (R04035, EC 3.6.1.31). Catalysed by phosphoribosyl-AMP cyclohydrolase / phosphoribosyl-ATP pyrophosphohydrolase: hisIE (LRS13_19610).
(3) Phosphoribosyl-AMP => 5-(5-Phospho-D-ribosylaminoformimino)-1-(5-phosphoribosyl)-imidazole-4-carboxamide. Phosphoribosyl-AMP + H2O <=> 5-(5-Phospho-D-ribosylaminoformimino)-1-(5-phosphoribosyl)-imidazole-4-carboxamide (R04037, EC 3.5.4.19). Catalysed by phosphoribosyl-AMP cyclohydrolase / phosphoribosyl-ATP pyrophosphohydrolase: hisIE.
(4) 5-(5-Phospho-D-ribosylaminoformimino)-1-(5-phosphoribosyl)-imidazole-4-carboxamide <=> N-(5'-Phospho-D-1'-ribulosylformimino)-5-amino-1-(5''-phospho-D-ribosyl)-4-imidazolecarboxamide (R04640, EC 5.3.1.16). Catalysed by phosphoribosylformimino-5-aminoimidazole carboxamide ribotide isomerase: hisA (LRS13_16680).
(5) N-(5'-Phospho-D-1'-ribulosylformimino)-5-amino-1-(5''-phospho-D-ribosyl)-4-imidazolecarboxamide => D-erythro-1-(Imidazol-4-yl)glycerol 3-phosphate. N-(5'-Phospho-D-1'-ribulosylformimino)-5-amino-1-(5''-phospho-D-ribosyl)-4-imidazolecarboxamide + L-Glutamine <=> D-erythro-1-(Imidazol-4-yl)glycerol 3-phosphate + 1-(5'-Phosphoribosyl)-5-amino-4-imidazolecarboxamide + L-Glutamate (R04558, EC 4.3.2.10). Catalysed by imidazole glycerol-phosphate synthase subunit HisF: hisF (LRS13_16690); imidazole glycerol-phosphate synthase subunit HisH: hisH (LRS13_16675).
(6) D-erythro-1-(Imidazol-4-yl)glycerol 3-phosphate => 3-(Imidazol-4-yl)-2-oxopropyl phosphate. D-erythro-1-(Imidazol-4-yl)glycerol 3-phosphate <=> 3-(Imidazol-4-yl)-2-oxopropyl phosphate + H2O (R03457, EC 4.2.1.19). Catalysed by imidazoleglycerol-phosphate dehydratase: hisB (LRS13_16670).
(7) 3-(Imidazol-4-yl)-2-oxopropyl phosphate <=> L-Histidinol phosphate. L-Histidinol phosphate + 2-Oxoglutarate <=> 3-(Imidazol-4-yl)-2-oxopropyl phosphate + L-Glutamate (R03243, EC 2.6.1.9). Catalysed by histidinol-phosphate aminotransferase: hisC (LRS13_15240), LRS13_22375.
(8) L-Histidinol phosphate => L-Histidinol. L-Histidinol phosphate + H2O <=> L-Histidinol + Orthophosphate (R03013, EC 3.1.3.15). Catalysed by histidinol-phosphatase (PHP family): LRS13_22285.
(9) L-Histidinol => L-Histidinal. Reaction R03012. No gene is listed for this step.
(10) L-Histidinal => L-Histidine. Reaction R01163. No gene is listed for this step.

[Further reactions]
L-Histidine => Urocanate. L-Histidine <=> Urocanate + Ammonia (R01168, EC 4.3.1.3). Catalysed by histidine ammonia-lyase: LRS13_02960.
N-Formimino-L-glutamate <=> L-Glutamate. 5-Formiminotetrahydrofolate + L-Glutamate <=> Tetrahydrofolate + N-Formimino-L-glutamate (R02287, EC 2.1.2.5). Catalysed by glutamate formiminotransferase / 5-formyltetrahydrofolate cyclo-ligase: LRS13_18570.
L-Histidine => Hercynine. L-Histidine + 3 S-Adenosyl-L-methionine + H+ <=> Hercynine + 3 S-Adenosyl-L-homocysteine (R01169, EC 2.1.1.44). Catalysed by L-histidine Nalpha-methyltransferase: egtD (LRS13_07810), egtD (LRS13_11260).
gamma-L-Glutamyl-L-cysteine + Hercynine => gamma-L-Glutamyl-S-(hercyn-2-yl)-L-cysteine S-oxide. Hercynine + gamma-L-Glutamyl-L-cysteine + Oxygen <=> gamma-L-Glutamyl-S-(hercyn-2-yl)-L-cysteine S-oxide + H2O (R11013, EC 1.14.99.50). Catalysed by gamma-glutamyl hercynylcysteine S-oxide synthase: LRS13_07805, egtB (LRS13_11265).
Imidazole-4-acetaldehyde => Imidazole-4-acetate. Imidazole-4-acetaldehyde + NAD+ + H2O <=> Imidazole-4-acetate + NADH + H+ (R04065, EC 1.2.1.3). Catalysed by aldehyde dehydrogenase (NAD+): LRS13_14500.
N-Methylhistamine => Methylimidazole acetaldehyde. N-Methylhistamine + H2O + Oxygen <=> Methylimidazole acetaldehyde + Ammonia + Hydrogen peroxide (R04674, EC 1.4.3.4). Catalysed by monoamine oxidase: LRS13_15485.
